Glycogen biosynthesis in Synchytrium endobioticum

Class: Glycan biosynthesis. Proteins placed by automatic annotation (unreviewed entries).

Member: glycogen(starch) synthase (EC 2.4.1.11). Genes: SeMB42_g03912 (A0A507D2P8)
  [(1->4)-alpha-D-glucosyl](n) + UDP-alpha-D-glucose = [(1->4)-alpha-D-glucosyl](n+1) + UDP + H(+) [RHEA:18549]
Other members. Genes: GLC3 (SeMB42_g01836, A0A507DJ56)
